Cytoskeleton organisation > nuclear dynamics > nuclear movement > SUN-WIP cytoskeleton-nucleoskeleton-linker complex > inner nuclear envelope component Cter-SUN
Vaccinium macrocarpon, MapMan bin assignment (PLAZA 5.0)

Identifier: 20.4.2.1.1
Parent bin: Cytoskeleton organisation > nuclear dynamics > nuclear movement > SUN-WIP cytoskeleton-nucleoskeleton-linker complex

Genes assigned to this bin (2):
- vmacro23127
- vmacro13791
